Clusters of the STRING functional association network
Organism: Vibrio harveyi

Septation, and Gram-negative porin: zapC, AMF97377.1, zapB, AMF98539.1, AMF98540.1
Mixed, incl. Regulation of fatty acid metabolic process, and Single-stranded RNA binding: AMF96382.1, proQ, fadR, AMF96964.1, AMF97065.1, AMF97066.1, AMF97067.1, AMF97076.1, nlpI, rraB, dam, metJ, AMF97688.1, yijD, AMF97819.1, mutH, syd, AMF98568.1, AMF98689.1, sfh
Mixed, incl. Single-stranded RNA binding, and Mismatch repair: AMF96382.1, proQ, fadR, AMF96964.1, AMF97065.1, AMF97066.1, AMF97067.1, nlpI, rraB, dam, metJ, mutH, syd, AMF98568.1, AMF98689.1
Mixed, incl. Mismatch repair, and Regulation of nuclease activity: fadR, AMF96964.1, AMF97065.1, AMF97066.1, AMF97067.1, rraB, dam, metJ, mutH, AMF98689.1
Mixed, incl. Regulation of nuclease activity, and Regulation of fatty acid metabolic process: fadR, AMF96964.1, rraB, metJ, AMF98689.1
Mixed, incl. Cell septum, and Rhomboid family: cvpA, AMF97108.1, AMF97490.1, AMF97491.1, AMF97492.1, glpG, AMF98289.1, AMF98291.1, cysZ, zipA
Cell septum, and YgfB-like superfamily: cvpA, AMF97108.1, AMF97490.1, AMF97491.1, zipA
Mixed, incl. Acyltransferase 3 domain, and Protein of unknown function DUF4156: AMF97182.1, AMF97183.1, AMF97184.1, AMF97185.1, AMF97841.1, AL538_20430, AMG00765.1
Mixed, incl. Membrane organization, and Lipid transport: AMF97042.1, prmB, AMF97122.1, AMF97131.1, AMF97191.1, AMF97214.1, AMF97216.1, AMF97217.1, AMF99387.1, yaeT, AMF97407.1, pcnB, AMF97426.1, zapD, ypjD, AMF97442.1, lptG, lptF, AMF97555.1, yrbB, mlaC, yrbD, mlaE, mlaF, lptC, lptA, lptB, orn, apaH, apaG, rsmA, pdxA, surA, AMF98238.1, sspA, sspB, bamD, AMF98460.1, AMF98463.1, bamB, bamE, lptE, AMF98822.1, AMG01162.1, AMG01212.1, ppiC
Mixed, incl. Membrane organization, and Permease LptG/LptF-related: AMF97042.1, AMF97131.1, AMF97191.1, AMF99387.1, yaeT, AMF97407.1, lptG, lptF, AMF97555.1, yrbB, mlaC, yrbD, mlaE, mlaF, lptC, lptA, lptB, apaH, apaG, rsmA, pdxA, surA, AMF98238.1, bamD, AMF98460.1, AMF98463.1, bamB, bamE, lptE, AMF98822.1, AMG01162.1, AMG01212.1, ppiC
Membrane organization, and Permease LptG/LptF-related: AMF97042.1, AMF97131.1, AMF97191.1, AMF99387.1, yaeT, AMF97407.1, lptG, lptF, AMF97555.1, yrbB, mlaC, yrbD, mlaE, mlaF, lptC, lptA, lptB, AMF98238.1, bamD, AMF98460.1, AMF98463.1, bamB, bamE, lptE, AMF98822.1, AMG01162.1
Lipopolysaccharide transport, and Phospholipid transport: lptG, lptF, AMF97555.1, yrbB, mlaC, yrbD, mlaE, mlaF, lptC, lptA, lptB, AMF98238.1, lptE
Lipopolysaccharide transport: lptG, lptF, lptC, lptA, lptB
Phospholipid transport: yrbB, mlaC, yrbD, mlaE, mlaF
Protein insertion into membrane, and POTRA domain, BamA/TamA-like: AMF97042.1, AMF97191.1, AMF99387.1, yaeT, AMF97407.1, bamD, AMF98460.1, AMF98463.1, bamB, bamE, AMF98822.1
Bam protein complex, and POTRA domain, BamA/TamA-like: AMF97191.1, yaeT, AMF97407.1, bamD, bamE, AMF98822.1
Mixed, incl. Cobalt ion binding, and SurA N-terminal domain: apaH, apaG, rsmA, pdxA, surA
Mixed, incl. Peptidoglycan muralytic activity, and Smr domain: prmB, AMF97122.1, AMF97214.1, AMF97216.1, AMF97217.1, pcnB, AMF97426.1, zapD, ypjD, AMF97442.1, orn, sspA, sspB
Mixed, incl. Smr domain, and mRNA processing: prmB, AMF97122.1, pcnB, orn, sspA, sspB
Mixed, incl. N-acetylmuramoyl-L-alanine amidase activity, and LysM domain superfamily: AMF97214.1, AMF97216.1, AMF97217.1, AMF97426.1, zapD
Mixed, incl. TAM protein secretion complex, and Bacterial SH3 domain homologues: AMF96621.1, AMF98210.1, AMF98211.1, AMF98212.1, AMF98213.1, AMF98280.1, AMF98593.1
Mixed, incl. ACT domain, and Alkyl hydroperoxide reductase subunit C/ Thiol specific antioxidant: AMF97193.1, AMF97194.1, AMF97976.1, AMF97979.1, AMG00330.1
Mostly uncharacterized, incl. Amino acid/polyamine transporter 2, and Dicarboxylic acid transport: AMF96364.1, AMF96543.1, AMF96544.1, AMF96678.1, AMF96739.1, AMF96770.1, AMF96810.1, AMF97041.1, AMF97096.1, yhaO, AMF97253.1, TsaA, AMF97258.1, AMF97259.1, AMF97405.1, AMF97761.1, cadB, AMF97763.1, AMF97764.1, AMF97801.1, AMF97802.1, AMF97803.1, AMF97804.1, AMF97899.1, yjjP, AMF99418.1, AMF98493.1, AMF98494.1, AMF98495.1, AMF98533.1, tyrP, AMF99621.1, mdtL, yidZ, AMF99636.1, potE, AMF99718.1, AMF99741.1, AMG00344.1, AMG00345.1, AMG00346.1, AMG00378.1, yddG, dcuC, ycdZ, AMG01443.1, AMG00970.1, AMG01055.1, AMG01175.1
Mixed, incl. Amino acid/polyamine transporter 2, and Dicarboxylic acid transport: AMF96364.1, AMF96543.1, AMF96544.1, AMF96678.1, AMF96739.1, AMF96770.1, AMF96810.1, AMF97041.1, AMF97096.1, yhaO, AMF97253.1, TsaA, AMF97258.1, AMF97259.1, AMF97405.1, AMF97761.1, cadB, AMF97763.1, AMF97764.1, AMF97899.1, yjjP, AMF99418.1, AMF98533.1, tyrP, AMF99621.1, mdtL, yidZ, AMF99636.1, potE, AMF99718.1, AMF99741.1, AMG00344.1, AMG00345.1, AMG00346.1, AMG00378.1, yddG, dcuC, ycdZ, AMG01443.1, AMG00970.1, AMG01055.1, AMG01175.1
Mixed, incl. Amino acid/polyamine transporter 2, and Cyclic nucleotide-monophosphate binding domain: AMF96364.1, AMF96543.1, AMF96544.1, AMF96678.1, AMF96770.1, AMF96810.1, AMF97041.1, AMF97096.1, AMF97405.1, AMF97899.1, AMF98533.1, tyrP, AMF99636.1, AMF99718.1, AMG00344.1, AMG00345.1, AMG00346.1, AMG00970.1, AMG01055.1, AMG01175.1
Mixed, incl. Cyclic nucleotide-monophosphate binding domain, and Uncharacterised protein family UPF0319: AMF96543.1, AMF96544.1, AMF96678.1, AMF96810.1, AMF97041.1, AMF97405.1, AMF97899.1, AMF98533.1, AMF99636.1, AMG00344.1, AMG00345.1, AMG00346.1, AMG01055.1
Mixed, incl. Acetylglucosaminyltransferase activity, and Diguanylate cyclase, GGDEF domain: AMF96543.1, AMF96544.1, AMG00344.1, AMG00345.1, AMG00346.1
Mixed, incl. DNA topoisomerase type II (double strand cut, ATP-hydrolyzing) activity, and Protein carrier chaperone: gyrA, yacG, rsmG, gidA, mioC, trmE, rnpA, gyrB, parE, parC, AMF98484.1
Mixed, incl. Uncharacterised protein family UPF0319, and Cyclic nucleotide-binding domain: AMF96810.1, AMF97405.1, AMF97899.1, AMF99636.1, AMG01055.1
Mixed, incl. Protein carrier chaperone, and FAD dependent oxidoreductase: rsmG, gidA, mioC, trmE, rnpA, AMF98484.1
Amino acid/polyamine transporter 2, and HTH domain: AMF96770.1, AMF97096.1, tyrP, AMF99718.1, AMG00970.1, AMG01175.1
Mixed, incl. Dicarboxylic acid transport, and N4-acetylcytidine amidohydrolase activity: AMF96739.1, yhaO, AMF97253.1, TsaA, AMF97258.1, AMF97259.1, AMF97761.1, cadB, AMF97763.1, AMF97764.1, yjjP, AMF99418.1, potE, AMF99741.1, AMG00378.1, yddG, dcuC, ycdZ, AMG01443.1
Mixed, incl. N4-acetylcytidine amidohydrolase activity, and Amino acid permease: AMF96739.1, yhaO, AMF97761.1, cadB, AMF97763.1, AMF97764.1, yjjP, AMF99418.1, potE, AMG00378.1, yddG, dcuC, ycdZ
Succinate transport, and N4-acetylcytidine amidohydrolase activity: AMF96739.1, yjjP, AMF99418.1, dcuC, ycdZ
Mixed, incl. YaeB-like, and AbgT putative transporter family: AMF97253.1, TsaA, AMF97258.1, AMF97259.1, AMF99741.1, AMG01443.1
Mixed, incl. Arginine metabolism, and Cellular response to virus: astE, AMF97672.1, astD, astA, AMF98940.1, AMF98941.1, AMF98942.1, AMF98943.1, pspF, pspA, pspB, pspC, AL538_21635, AMG00296.1, AMG00297.1, AMG00662.1, RarD, yecN, AMG00665.1, AMG01373.1
Mixed, incl. Arginine metabolism, and Cellular response to virus: astE, AMF97672.1, astD, astA, AMF98940.1, AMF98941.1, AMF98942.1, AMF98943.1, pspF, pspA, pspB, pspC, AMG01373.1
Mixed, incl. Ion channel, and Spermidine metabolic process: AMF98940.1, AMF98941.1, AMF98942.1, AMF98943.1, AMG01373.1
DNA topoisomerase type II (double strand cut, ATP-hydrolyzing) activity: gyrA, yacG, gyrB, parE, parC
Mixed, incl. Glycine transporter, and Gram-negative-bacterium-type cell wall biogenesis: AMF98334.1, AMF98335.1, AMG00003.1, AMG00004.1, AMG00470.1, AMG00471.1, AMG01429.1, AMG00472.1
